dTDP-L-rhamnose biosynthesis

Organism: Zea mays Ki11
Source: MaizeGDB_E2P2_Ki11 E2P2 pathway table (computationally predicted pathway/genome database)

Steps:
1. D-glucopyranose 6-phosphate <=> α-D-glucopyranose 1-phosphate (EC 5.4.2.2; PHOSPHOGLUCMUT-RXN)
   enzyme: phosphoglucomutase (alpha-D-glucose-1,6-bisphosphate-dependent), encoded by Zm00030ab055240, Zm00030ab159930, Zm00030ab217440, Zm00030ab307430, Zm00030ab310090
2. dTTP + α-D-glucopyranose 1-phosphate + H+ => dTDP-α-D-glucose + diphosphate (EC 2.7.7.24; DTDPGLUCOSEPP-RXN)
   no enzyme is linked to this step in the database
3. dTDP-α-D-glucose => H2O + dTDP-4-dehydro-6-deoxy-α-D-glucopyranose (EC 4.2.1.46; DTDPGLUCDEHYDRAT-RXN)
   enzyme: dTDP-glucose 4,6-dehydratase, encoded by Zm00030ab263940
4. dTDP-4-dehydro-6-deoxy-α-D-glucopyranose => dTDP-4-dehydro-β-L-rhamnose (EC 5.1.3.13; DTDPDEHYDRHAMEPIM-RXN)
   enzyme: dTDP-4-dehydrorhamnose 3,5-epimerase, encoded by Zm00030ab252330
5. dTDP-4-dehydro-β-L-rhamnose + NADPH + H+ => dTDP-β-L-rhamnose + NADP+ (EC 1.1.1.133; DTDPDEHYRHAMREDUCT-RXN)
   enzyme: dTDP-4-dehydrorhamnose reductase, encoded by Zm00030ab252330

Genes (7): Zm00030ab055240, Zm00030ab159930, Zm00030ab217440, Zm00030ab307430, Zm00030ab310090, Zm00030ab263940, Zm00030ab252330

Identifier: DTDPRHAMSYN-PWY
Pathway class: dTDP-sugar Biosynthesis
Evidence in the reference record: experimental

Summary (from the reference record of this pathway):
β-L-rhamnopyranose is a deoxysugar that functions as a building block of the glycan component of the lipopolysaccharide present in ECA, the enterobacterial common antigen, and of the O-antigens of many bacterial species [PMID 11114506, 14670712]. L-rhamnose is also a component of the plant cell wall pectic polysaccharides rhamnogalacturonan type I and rhamnogalacturonan type II and is present in diverse plant secondary metabolites including anthocyanins, flavonoids and triterpenoids. L-rhamnose has also been observed in archaebacteria. For example, it is the terminal saccharide of the tetrasaccharide attached to the surface (S)-layer glycoprotein Asn-498 of the halophilic archaeon Haloferax volcanii [PMID 22029420, 24194539, 24831810]. Some bacteria such as the actinomycete Saccharopolyspora spinosa also utilize β-L-rhamnopyranose as a component of secondary metabolites (see spinosyn A biosynthesis for an example) [PMID 11544225] [PMID 19126547]. Like most deoxysugars, β-L-rhamnopyranose is synthesized in the activated form of a nucleotide sugar - dTDP-β-L-rhamnose. However, at least in some plants, such as mung bean (Vigna radiata), both dTDP-β-L-rhamnose and UDP-β-L-rhamnose act as sugar donors for the rhamnosylation of flavonoids [PMID 13864832]. Biosynthesis starts with α-D-glucopyranose 1-phosphate, which is activated by dTTP and converted to dTDP-4-dehydro-6-deoxy-α-D-glucopyranose in two steps. The first enzyme of the pathway, RmlA (RfbA) (EC 2.7.7.24), catalyzes the transfer of a thymidylmonophosphate nucleotide to α-D-glucopyranose 1-phosphate [PMID 11053865]. The second enzyme, RmlB (EC 4.2.1.46), catalyzes the oxidation of the C4 hydroxyl group of the sugar, followed by dehydration [PMID 10666612, 11243820]. These two steps are common in the synthesis of many modified sugars used for O-antigen synthesis (see superpathway of dTDP-glucose-derived O-antigen building blocks biosynthesis). dTDP-4-dehydro-6-deoxy-α-D-glucopyranose is then converted to dTDP-4-dehydro-β-L-rhamnose by the action of RmlC (EC 5.1.3.13) [PMID 10089454, 10802738]. In most organisms this enzyme only participates in β-L-rhamnopyranose production, although in some streptomyces species it also participates in synthesis of dTDP-4-O-demethyl-β-L-noviose (see dTDP-4-O-demethyl-β-L-noviose biosynthesis) [PMID 15752721]. The final enzyme of this pathway, EC 1.1.1.133, dTDP-4-dehydrorhamnose reductase, reduces the carbon at the 4th position, resulting in β-L-rhamnopyranose [PMID 10666586]. The pathway is ubiquitous and highly conserved in both Gram-positive and Gram-negative bacteria. It is also found in plants, fungi, and lower eukaryotes [PMID 27009306]. The last two enzymatic activities (epimerase and reductase) are performed in plants by one bifunctional enzyme, NRS/ER [PMID 15020741].
